# Araha.10230s0011 targets

Organism: Arabidopsis halleri
Source: PlantRegMap
Method: promoter scan with the factor's binding motif, no further support

Genes with the motif in their promoter (224):
Araha.6810s0001 Araha.30540s0001 Araha.7587s0001 Araha.2875s0001 Araha.11097s0011 Araha.7834s0018 Araha.38658s0002 Araha.35580s0002 Araha.11605s0001 Araha.5318s0006 Araha.34695s0003 Araha.12732s0009 Araha.2933s0006 Araha.3182s0004 Araha.2867s0001 Araha.6832s0003 Araha.6343s0015 Araha.1906s0003 Araha.18108s0002 Araha.2124s0012 Araha.6900s0006 Araha.21866s0005 Araha.4538s0022 Araha.16356s0001 Araha.30177s0012
Araha.59103s0003 Araha.1329s0003 Araha.3365s0016 Araha.8526s0009 Araha.37000s0001 Araha.23363s0005 Araha.32473s0006 Araha.0214s0001 Araha.2031s0007 Araha.6332s0001 Araha.4229s0010 Araha.16488s0007 Araha.11756s0030 Araha.8378s0011 Araha.58172s0003 Araha.9375s0004 Araha.34230s0008 Araha.10072s0008 Araha.21615s0004 Araha.2423s0003 Araha.0005s0004 Araha.2057s0002 Araha.0767s0001 Araha.18064s0001 Araha.48675s0001
Araha.17172s0006 Araha.10079s0003 Araha.28244s0003 Araha.3179s0007 Araha.41446s0001 Araha.15426s0001 Araha.4753s0001 Araha.3837s0014 Araha.4956s0002 Araha.23460s0005 Araha.38479s0006 Araha.12103s0003 Araha.11097s0005 Araha.11126s0006 Araha.31534s0002 Araha.10232s0001 Araha.71473s0001 Araha.1448s0013 Araha.0138s0009 Araha.67943s0001 Araha.5150s0002 Araha.1329s0004 Araha.14933s0004 Araha.0509s0001 Araha.59731s0001
Araha.6970s0003 Araha.20402s0002 Araha.11700s0001 Araha.31379s0003 Araha.5814s0002 Araha.2866s0005 Araha.19466s0009 Araha.38511s0001 Araha.4414s0003 Araha.18479s0011 Araha.71984s0002 Araha.1610s0027 Araha.54754s0001 Araha.9507s0014 Araha.4229s0009 Araha.24127s0001 Araha.8327s0001 Araha.19845s0012 Araha.4706s0034 Araha.0550s0031 Araha.5928s0002 Araha.10778s0003 Araha.11499s0002 Araha.3837s0015 Araha.3726s0007
Araha.12053s0014 Araha.4706s0030 Araha.35607s0012 Araha.6900s0011 Araha.12146s0012 Araha.4092s0005 Araha.11664s0005 Araha.42239s0001 Araha.1956s0004 Araha.26860s0005 Araha.13706s0003 Araha.21983s0001 Araha.8312s0001 Araha.15627s0005 Araha.2296s0026 Araha.14454s0007 Araha.65962s0001 Araha.24127s0007 Araha.4092s0006 Araha.2754s0005 Araha.9375s0003 Araha.4851s0003 Araha.17618s0003 Araha.14813s0011 Araha.0602s0020
Araha.4706s0039 Araha.17146s0004 Araha.16136s0002 Araha.2219s0001 Araha.13706s0001 Araha.21995s0003 Araha.1790s0003 Araha.38036s0001 Araha.6740s0012 Araha.18268s0004 Araha.5499s0003 Araha.16722s0001 Araha.21183s0001 Araha.14682s0002 Araha.18756s0009 Araha.0656s0011 Araha.35397s0001 Araha.10262s0002 Araha.11756s0346 Araha.1876s0006 Araha.4262s0004 Araha.2295s0003 Araha.2865s0001 Araha.6837s0007 Araha.4145s0001
Araha.20807s0002 Araha.18315s0001 Araha.3403s0038 Araha.2717s0006 Araha.7226s0003 Araha.12476s0001 Araha.23208s0006 Araha.32009s0002 Araha.0146s0001 Araha.3916s0003 Araha.27996s0003 Araha.12146s0007 Araha.10283s0005 Araha.5954s0003 Araha.0391s0005 Araha.4996s0017 Araha.1252s0010 Araha.1643s0002 Araha.0890s0002 Araha.9992s0009 Araha.15314s0002 Araha.46962s0001 Araha.50740s0001 Araha.0425s0016 Araha.15483s0003
Araha.25827s0001 Araha.11756s0375 Araha.7100s0004 Araha.15626s0001 Araha.1705s0002 Araha.11433s0003 Araha.13762s0003 Araha.6094s0004 Araha.38495s0004 Araha.0418s0007 Araha.4504s0002 Araha.14754s0008 Araha.29571s0001 Araha.2674s0006 Araha.17675s0001 Araha.38155s0001 Araha.13920s0012 Araha.6678s0002 Araha.18108s0003 Araha.11901s0002 Araha.2866s0008 Araha.33943s0001 Araha.9764s0010 Araha.21693s0005 Araha.31329s0001
Araha.4938s0002 Araha.9027s0003 Araha.4197s0008 Araha.12162s0001 Araha.41733s0001 Araha.35721s0002 Araha.40600s0004 Araha.10079s0002 Araha.6832s0002 Araha.3837s0005 Araha.5645s0004 Araha.21964s0001 Araha.25051s0007 Araha.12445s0009 Araha.17146s0001 Araha.21843s0002 Araha.12776s0012 Araha.1212s0001 Araha.7279s0007 Araha.11010s0007 Araha.14454s0001 Araha.4414s0020 Araha.12053s0001 Araha.0550s0025
